# Inositol phosphate metabolism - Anoxybacillus flavithermus
KEGG pathway afl00562
Organism: Anoxybacillus flavithermus (Prokaryotes > Bacteria > Bacilli > Anoxybacillus)
Projected from a reference pathway through KEGG orthologs, so not all of it need apply to this organism.
Class: Metabolism > Carbohydrate metabolism

Reactions
1D-myo-Inositol 3-phosphate => myo-Inositol. 1D-myo-Inositol 3-phosphate + H2O <=> myo-Inositol + Orthophosphate (R01187, EC 3.1.3.25). Catalysed by myo-inositol-1(or 4)-monophosphatase: Aflv_1882.
Inositol 1-phosphate => myo-Inositol. Inositol 1-phosphate + H2O <=> myo-Inositol + Orthophosphate (R01185, EC 3.1.3.25). Catalysed by myo-inositol-1(or 4)-monophosphatase: Aflv_1882.
Glycerone phosphate => D-Glyceraldehyde 3-phosphate. D-Glyceraldehyde 3-phosphate <=> Glycerone phosphate (R01015, EC 5.3.1.1). Catalysed by triosephosphate isomerase (TIM): tpiA (Aflv_2516).
myo-Inositol 4-phosphate => myo-Inositol. myo-Inositol 4-phosphate + H2O <=> myo-Inositol + Orthophosphate (R01186, EC 3.1.3.25). Catalysed by myo-inositol-1(or 4)-monophosphatase: Aflv_1882.
scyllo-Inositol <=> 2,4,6/3,5-Pentahydroxycyclohexanone. scyllo-Inositol + NADP+ <=> 2,4,6/3,5-Pentahydroxycyclohexanone + NADPH + H+ (R09954, EC 1.1.1.-). Catalysed by scyllo-inositol 2-dehydrogenase (NADP+): Aflv_2659.
